Pathway: Pantothenate and CoA biosynthesis - Chryseobacterium gallinarum
KEGG pathway cgn00770
Organism: Chryseobacterium gallinarum (Prokaryotes > Bacteria > Bacteroidota > Chryseobacterium)
Genes are placed on KEGG's reference pathway by orthology. The organism may not use every step.
Class: Metabolism > Metabolism of cofactors and vitamins

Pantothenate biosynthesis, valine/L-aspartate => pantothenate (module M00119, complete in this genome):
1. L-Valine <=> 3-Methyl-2-oxobutanoic acid. L-Valine + 2-Oxoglutarate <=> 3-Methyl-2-oxobutanoic acid + L-Glutamate (R01214, EC 2.6.1.42). Catalysed by branched-chain amino acid aminotransferase: OK18_13950, OK18_16575.
2. 3-Methyl-2-oxobutanoic acid => 2-Dehydropantoate. 5,10-Methylenetetrahydrofolate + 3-Methyl-2-oxobutanoic acid + H2O <=> Tetrahydrofolate + 2-Dehydropantoate (R01226, EC 2.1.2.11). Catalysed by 3-methyl-2-oxobutanoate hydroxymethyltransferase: OK18_06505.
3. 2-Dehydropantoate <=> (R)-Pantoate. (R)-Pantoate + NADP+ <=> 2-Dehydropantoate + NADPH + H+ (R02472, EC 1.1.1.169). Catalysed by 2-dehydropantoate 2-reductase: OK18_16070.
4. New starting compound: L-Aspartate => beta-Alanine. L-Aspartate <=> beta-Alanine + CO2 (R00489, EC 4.1.1.11). Catalysed by aspartate 1-decarboxylase: OK18_02950.
5. (R)-Pantoate + beta-Alanine => Pantothenate. ATP + (R)-Pantoate + beta-Alanine <=> AMP + Diphosphate + Pantothenate (R02473, EC 6.3.2.1). Catalysed by pantoate--beta-alanine ligase: OK18_12175.

Coenzyme A biosynthesis, pantothenate => CoA (module M00120, complete in this genome):
1. Pantothenate => D-4'-Phosphopantothenate. ATP + Pantothenate <=> ADP + D-4'-Phosphopantothenate (R03018, EC 2.7.1.33). Catalysed by type III pantothenate kinase: OK18_08785.
2. D-4'-Phosphopantothenate => (R)-4'-Phosphopantothenoyl-L-cysteine. CTP + D-4'-Phosphopantothenate + L-Cysteine <=> CMP + Diphosphate + (R)-4'-Phosphopantothenoyl-L-cysteine (R04231, EC 6.3.2.5). Catalysed by phosphopantothenoylcysteine decarboxylase / phosphopantothenate---cysteine ligase: OK18_06845.
3. (R)-4'-Phosphopantothenoyl-L-cysteine => Pantetheine 4'-phosphate. (R)-4'-Phosphopantothenoyl-L-cysteine <=> Pantetheine 4'-phosphate + CO2 (R03269, EC 4.1.1.36). Catalysed by phosphopantothenoylcysteine decarboxylase / phosphopantothenate---cysteine ligase: OK18_06845.
4. Pantetheine 4'-phosphate <=> Dephospho-CoA. ATP + Pantetheine 4'-phosphate <=> Diphosphate + Dephospho-CoA (R03035, EC 2.7.7.3). Catalysed by pantetheine-phosphate adenylyltransferase: OK18_11275.
5. Dephospho-CoA => CoA. ATP + Dephospho-CoA <=> ADP + CoA (R00130, EC 2.7.1.24). Catalysed by dephospho-CoA kinase: OK18_05210.

Further reactions:
- 3-Aminopropanal => beta-Alanine. 3-Aminopropanal + NAD+ + H2O <=> beta-Alanine + NADH + H+ (R00904, EC 1.2.1.3). Catalysed by aldehyde dehydrogenase (NAD+): OK18_17400, OK18_18765, OK18_20455.
- CoA + Apo-[acyl-carrier protein] => Acyl-carrier protein + Adenosine 3',5'-bisphosphate. CoA + Apo-[acyl-carrier protein] <=> Adenosine 3',5'-bisphosphate + Acyl-carrier protein (R01625, EC 2.7.8.-). Catalysed by 4'-phosphopantetheinyl transferase: OK18_07745.
- Acyl-carrier protein => Pantetheine 4'-phosphate + Apo-[acyl-carrier protein]. Acyl-carrier protein + H2O <=> Pantetheine 4'-phosphate + Apo-[acyl-carrier protein] (R01623, EC 3.1.4.14). Catalysed by acyl carrier protein phosphodiesterase: OK18_04560.
- Pyruvate => (S)-2-Acetolactate. (S)-2-Acetolactate + CO2 <=> 2 Pyruvate (R00226, EC 2.2.1.6). Catalysed by acetolactate synthase I/II/III large subunit: OK18_03545, OK18_13960.
- (S)-2-Acetolactate => (R)-2,3-Dihydroxy-3-methylbutanoate. (R)-2,3-Dihydroxy-3-methylbutanoate + NADP+ <=> (S)-2-Acetolactate + NADPH + H+ (R04439, EC 1.1.1.86). Catalysed by ketol-acid reductoisomerase: OK18_13970.
- (R)-2,3-Dihydroxy-3-methylbutanoate => 3-Methyl-2-oxobutanoic acid. (R)-2,3-Dihydroxy-3-methylbutanoate <=> 3-Methyl-2-oxobutanoic acid + H2O (R04441, EC 4.2.1.9). Catalysed by dihydroxy-acid dehydratase: OK18_13955.
- Pantetheine => Pantetheine 4'-phosphate. ATP + Pantetheine <=> ADP + Pantetheine 4'-phosphate (R02971, EC 2.7.1.33). Catalysed by type III pantothenate kinase: OK18_08785.
- N-((R)-Pantothenoyl)-L-cysteine => (R)-4'-Phosphopantothenoyl-L-cysteine. ATP + N-((R)-Pantothenoyl)-L-cysteine <=> ADP + (R)-4'-Phosphopantothenoyl-L-cysteine (R04391, EC 2.7.1.33). Catalysed by type III pantothenate kinase: OK18_08785.

Modules complete in this genome:
- Pantothenate biosynthesis, valine/L-aspartate => pantothenate (M00119)
- Coenzyme A biosynthesis, pantothenate => CoA (M00120)
